Transport, periplasmatic in Photobacterium leiognathi subsp mandapamensis svers11 (part 2 of 2)
Subsystem of AGORA2 Photobacterium leiognathi subsp mandapamensis svers11, a genome-scale metabolic model of Photobacterium leiognathi subsp mandapamensis svers11, version 2.01. It holds 301 reactions.
Reactions are grouped by the subsystem they have in other AGORA2 strains.

- glycogen, structure 2 (glycogenin-1,6-{7[1,4-Glc], 4[1,4-Glc]}) [extracellular] <=> glycogen, structure 2 (glycogenin-1,6-{7[1,4-Glc], 4[1,4-Glc]}) [periplasm]. glycogen, structure 2 (glycogenin-1,6-{7[1,4-Glc], 4[1,4-Glc]}) diffusion extracellular to periplasm, no gene assigned.
- glycogen, structure 4 (glycogenin-1,6-{2[1,4-Glc], [1,4-Glc]}) [extracellular] <=> glycogen, structure 4 (glycogenin-1,6-{2[1,4-Glc], [1,4-Glc]}) [periplasm]. glycogen, structure 4 (glycogenin-1,6-{2[1,4-Glc], [1,4-Glc]}) diffusion extracellular to periplasm, no gene assigned.
- glycogen, structure 5 (glycogenin-2[1,4-Glc]) [extracellular] <=> glycogen, structure 5 (glycogenin-2[1,4-Glc]) [periplasm]. glycogen, structure 5 (glycogenin-2[1,4-Glc]) diffusion extracellular to periplasm, no gene assigned.
- Glycylleucine [extracellular] <=> Glycylleucine [periplasm]. Glycylleucine diffusion extracellular to periplasm, no gene assigned.
- Glycylleucine [periplasm] + proton [periplasm] => Glycylleucine [cytoplasm] + proton [cytoplasm]. Transport of Glycylleucine by the Apical Pept1 Amino Acid Transporters, periplasmatic, no gene assigned.
- Glycyl-L-methionine [extracellular] <=> Glycyl-L-methionine [periplasm]. Glycyl-L-methionine diffusion extracellular to periplasm, no gene assigned.
- ATP [cytoplasm] + Glycyl-L-methionine [periplasm] + Water [cytoplasm] => ADP [cytoplasm] + Glycyl-L-methionine [cytoplasm] + proton [cytoplasm] + hydrogenphosphate [cytoplasm]. Glycyl-L-methionine transport via ABC system, periplasmatic, no gene assigned.
- Glycylphenylalanine [extracellular] <=> Glycylphenylalanine [periplasm]. Glycylphenylalanine diffusion extracellular to periplasm, no gene assigned.
- ATP [cytoplasm] + Glycylphenylalanine [periplasm] + Water [cytoplasm] => ADP [cytoplasm] + Glycylphenylalanine [cytoplasm] + proton [cytoplasm] + hydrogenphosphate [cytoplasm]. Glycyl-L-phenylalanine transport via ABC system, periplasmatic, no gene assigned.
- Glycylproline [extracellular] <=> Glycylproline [periplasm]. Glycylproline diffusion extracellular to periplasm, no gene assigned.
- ATP [cytoplasm] + Glycylproline [periplasm] + Water [cytoplasm] => ADP [cytoplasm] + Glycylproline [cytoplasm] + proton [cytoplasm] + hydrogenphosphate [cytoplasm]. Glycyl-L-proline transport via ABC system, periplasmatic, no gene assigned.
- Glycyl-L-tyrosine [extracellular] <=> Glycyl-L-tyrosine [periplasm]. Glycyl-L-tyrosine diffusion extracellular to periplasm, no gene assigned.
- ATP [cytoplasm] + Glycyl-L-tyrosine [periplasm] + Water [cytoplasm] => ADP [cytoplasm] + Glycyl-L-tyrosine [cytoplasm] + proton [cytoplasm] + hydrogenphosphate [cytoplasm]. Glycyl-L-tyrosine transport via ABC system, periplasmatic, no gene assigned.
- Glycine [extracellular] <=> Glycine [periplasm]. Glycine diffusion extracellular to periplasm, no gene assigned.
- Glycine [periplasm] + proton [periplasm] <=> Glycine [cytoplasm] + proton [cytoplasm]. Glycine Reversible Transport via Proton Symport, periplasmatic, no gene assigned.
- Glycine [periplasm] + Sodium [periplasm] <=> Glycine [cytoplasm] + Sodium [cytoplasm]. glycine reversible transport via sodium symport, periplasmatic, no gene assigned.
- Water [extracellular] <=> Water [periplasm]. Water diffusion extracellular to periplasm, no gene assigned.
- Water [periplasm] <=> Water [cytoplasm]. H2O Transport via Diffusion, periplasmatic, no gene assigned.
- Hexadecanoate (n-C16:0) [extracellular] <=> Hexadecanoate (n-C16:0) [periplasm]. Hexadecanoate (n-C16:0) diffusion extracellular to periplasm, no gene assigned.
- proton [periplasm] + Hexadecanoate (n-C16:0) [periplasm] => proton [cytoplasm] + Hexadecanoate (n-C16:0) [cytoplasm]. Hexadecanoate transport via proton symport, periplasmatic, no gene assigned.
- ATP [cytoplasm] + Water [cytoplasm] + Hg2+ [cytoplasm] => ADP [cytoplasm] + proton [cytoplasm] + Hg2+ [periplasm] + hydrogenphosphate [cytoplasm]. Mercury (Hg+2) ABC transporter, periplasmatic, no gene assigned.
- Hg2+ [extracellular] <=> Hg2+ [periplasm]. Hg2+ diffusion extracellular to periplasm, no gene assigned.
- L-histidine [extracellular] <=> L-histidine [periplasm]. L-histidine diffusion extracellular to periplasm, no gene assigned.
- ATP [cytoplasm] + Water [cytoplasm] + L-histidine [periplasm] => ADP [cytoplasm] + proton [cytoplasm] + L-histidine [cytoplasm] + hydrogenphosphate [cytoplasm]. L-histidine transport via ABC system, periplasmatic (EC 3.6.3.21), no gene assigned.
- Hypoxanthine [extracellular] <=> Hypoxanthine [periplasm]. Hypoxanthine diffusion extracellular to periplasm, no gene assigned.
- Hypoxanthine [periplasm] => Hypoxanthine [cytoplasm]. Hypoxanthine transport irreversible, periplasmatic, no gene assigned.
- proton [extracellular] <=> proton [periplasm]. proton diffusion extracellular to periplasm, no gene assigned.
- L-isoleucine [extracellular] <=> L-isoleucine [periplasm]. L-isoleucine diffusion extracellular to periplasm, no gene assigned.
- proton [periplasm] + L-isoleucine [periplasm] <=> proton [cytoplasm] + L-isoleucine [cytoplasm]. L-isoleucine reversible transport via proton symport, periplasmatic, no gene assigned.
- Inosine [extracellular] <=> Inosine [periplasm]. Inosine diffusion extracellular to periplasm, no gene assigned.
- proton [periplasm] + Inosine [periplasm] <=> proton [cytoplasm] + Inosine [cytoplasm]. Inosine Transport in via Proton Symport, Reversible, periplasmatic, no gene assigned.
- D-lactate [extracellular] <=> D-lactate [periplasm]. D-lactate diffusion extracellular to periplasm, no gene assigned.
- proton [periplasm] + D-lactate [periplasm] <=> proton [cytoplasm] + D-lactate [cytoplasm]. D-Lactate Transport via Proton Symport, periplasmatic, no gene assigned.
- L-lactate [extracellular] <=> L-lactate [periplasm]. L-lactate diffusion extracellular to periplasm, no gene assigned.
- proton [periplasm] + L-lactate [periplasm] <=> proton [cytoplasm] + L-lactate [cytoplasm]. L-Lactate Reversible Transport via Proton Symport, periplasmatic, no gene assigned.
- L-leucine [extracellular] <=> L-leucine [periplasm]. L-leucine diffusion extracellular to periplasm, no gene assigned.
- proton [periplasm] + L-leucine [periplasm] <=> proton [cytoplasm] + L-leucine [cytoplasm]. L-leucine reversible transport via proton symport, periplasmatic, no gene assigned.
- L-lysine [extracellular] <=> L-lysine [periplasm]. L-lysine diffusion extracellular to periplasm, no gene assigned.
- ATP [cytoplasm] + Water [cytoplasm] + L-lysine [periplasm] => ADP [cytoplasm] + proton [cytoplasm] + L-lysine [cytoplasm] + hydrogenphosphate [cytoplasm]. L-lysine transport via ABC system, periplasmatic (EC 3.6.3.21), no gene assigned.
- proton [periplasm] + L-lysine [cytoplasm] <=> proton [cytoplasm] + L-lysine [periplasm]. L-lysine transport out via proton antiport reversible, periplasmatic, no gene assigned.
- Maltohexaose [extracellular] <=> Maltohexaose [periplasm]. Maltohexaose diffusion extracellular to periplasm, no gene assigned.
- ATP [cytoplasm] + Water [cytoplasm] + Maltohexaose [periplasm] => ADP [cytoplasm] + proton [cytoplasm] + Maltohexaose [cytoplasm] + hydrogenphosphate [cytoplasm]. maltohexaose transport via ABC system, periplasmatic, no gene assigned.
- maltotriose [extracellular] <=> maltotriose [periplasm]. maltotriose diffusion extracellular to periplasm, no gene assigned.
- ATP [cytoplasm] + Water [cytoplasm] + maltotriose [periplasm] => ADP [cytoplasm] + proton [cytoplasm] + maltotriose [cytoplasm] + hydrogenphosphate [cytoplasm]. Maltotriose transport via ABC system, periplasmatic (EC 3.6.3), no gene assigned.
- Maltose [extracellular] <=> Maltose [periplasm]. Maltose diffusion extracellular to periplasm, no gene assigned.
- ATP [cytoplasm] + Water [cytoplasm] + Maltose [periplasm] => ADP [cytoplasm] + proton [cytoplasm] + Maltose [cytoplasm] + hydrogenphosphate [cytoplasm]. maltose transport via ABC system, periplasmatic (EC 3.6.3.19), no gene assigned.
- Maltose [periplasm] + Phosphoenolpyruvate [cytoplasm] => Maltose 6-phosphate [cytoplasm] + Pyruvate [cytoplasm]. maltose transport via PEP:Pyr PTS, periplasmatic, no gene assigned.
- L-malate [extracellular] <=> L-malate [periplasm]. (S)-malate(2-) diffusion extracellular to periplasm, no gene assigned.
- L-malate [periplasm] + Sodium [periplasm] <=> L-malate [cytoplasm] + Sodium [cytoplasm]. na1[c]/malate symporter, periplasmatic, no gene assigned.
- proton [periplasm] + L-malate [periplasm] <=> proton [cytoplasm] + L-malate [cytoplasm]. L-malate reversible transport via proton symport, periplasmatic, no gene assigned.
- D-Mannose 6-phosphate [extracellular] <=> D-Mannose 6-phosphate [periplasm]. D-Mannose 6-phosphate diffusion extracellular to periplasm, no gene assigned.
- D-Mannose 6-phosphate [periplasm] + 2 hydrogenphosphate [cytoplasm] => D-Mannose 6-phosphate [cytoplasm] + 2 hydrogenphosphate [periplasm]. Mannose-6-phosphate transport via phosphate antiport, periplasmatic, no gene assigned.
- D-Mannose [extracellular] <=> D-Mannose [periplasm]. D-Mannose diffusion extracellular to periplasm, no gene assigned.
- ATP [cytoplasm] + Water [cytoplasm] + D-Mannose [periplasm] => ADP [cytoplasm] + proton [cytoplasm] + D-Mannose [cytoplasm] + hydrogenphosphate [cytoplasm]. mannose transport via ABC transporter, periplasmatic, no gene assigned.
- D-Mannose [periplasm] + Phosphoenolpyruvate [cytoplasm] => D-Mannose 6-phosphate [cytoplasm] + Pyruvate [cytoplasm]. D-mannose transport via PEP:Pyr PTS, periplasmatic, no gene assigned.
- L-methionyl-L-alanine [extracellular] <=> L-methionyl-L-alanine [periplasm]. L-methionyl-L-alanine diffusion extracellular to periplasm, no gene assigned.
- ATP [cytoplasm] + Water [cytoplasm] + L-methionyl-L-alanine [periplasm] => ADP [cytoplasm] + proton [cytoplasm] + L-methionyl-L-alanine [cytoplasm] + hydrogenphosphate [cytoplasm]. L-methionyl-L-alanine transport via ABC system, periplasmatic, no gene assigned.
- L-methionine-R-sulfoxide [extracellular] <=> L-methionine-R-sulfoxide [periplasm]. L-methionine-R-sulfoxide diffusion extracellular to periplasm, no gene assigned.
- ATP [cytoplasm] + Water [cytoplasm] + L-methionine-R-sulfoxide [periplasm] => ADP [cytoplasm] + proton [cytoplasm] + L-methionine-R-sulfoxide [cytoplasm] + hydrogenphosphate [cytoplasm]. L-methionine R-oxide transport via ABC system, periplasmatic, no gene assigned.
- L-Methionine Sulfoxide [extracellular] <=> L-Methionine Sulfoxide [periplasm]. L-Methionine Sulfoxide diffusion extracellular to periplasm, no gene assigned.
- ATP [cytoplasm] + Water [cytoplasm] + L-Methionine Sulfoxide [periplasm] => ADP [cytoplasm] + proton [cytoplasm] + L-Methionine Sulfoxide [cytoplasm] + hydrogenphosphate [cytoplasm]. L-methionine S-oxide transport via ABC system, periplasmatic, no gene assigned.
- D-Methionine [extracellular] <=> D-Methionine [periplasm]. D-Methionine diffusion extracellular to periplasm, no gene assigned.
- ATP [cytoplasm] + Water [cytoplasm] + D-Methionine [periplasm] => ADP [cytoplasm] + proton [cytoplasm] + D-Methionine [cytoplasm] + hydrogenphosphate [cytoplasm]. D-methionine transport via ABC system, periplasmatic, no gene assigned.
- L-methionine [extracellular] <=> L-methionine [periplasm]. L-methionine diffusion extracellular to periplasm, no gene assigned.
- ATP [cytoplasm] + Water [cytoplasm] + L-methionine [periplasm] => ADP [cytoplasm] + proton [cytoplasm] + L-methionine [cytoplasm] + hydrogenphosphate [cytoplasm]. L-methionine transport via ABC system, periplasmatic, no gene assigned.
- magnesium [extracellular] <=> magnesium [periplasm]. magnesium diffusion extracellular to periplasm, no gene assigned.
- ATP [cytoplasm] + Water [cytoplasm] + magnesium [periplasm] => ADP [cytoplasm] + proton [cytoplasm] + magnesium [cytoplasm] + hydrogenphosphate [cytoplasm]. magnesium transport via ABC system, periplasmatic, no gene assigned.
- magnesium [cytoplasm] <=> magnesium [periplasm]. magnesium transport in/out via permease (no H+), periplasmatic, no gene assigned.
- Mn2+ [extracellular] <=> Mn2+ [periplasm]. Mn2+ diffusion extracellular to periplasm, no gene assigned.
- ATP [cytoplasm] + Water [cytoplasm] + Mn2+ [periplasm] => ADP [cytoplasm] + proton [cytoplasm] + Mn2+ [cytoplasm] + hydrogenphosphate [cytoplasm]. manganese transport via ABC system, periplasmatic, no gene assigned.
- proton [periplasm] + Mn2+ [periplasm] => proton [cytoplasm] + Mn2+ [cytoplasm]. manganese transport in via proton symport, periplasmatic, no gene assigned.
- D-Mannitol [extracellular] <=> D-Mannitol [periplasm]. D-Mannitol diffusion extracellular to periplasm, no gene assigned.
- D-Mannitol [periplasm] + Phosphoenolpyruvate [cytoplasm] => D-Mannitol 1-phosphate [cytoplasm] + Pyruvate [cytoplasm]. mannitol transport via PEP:Pyr PTS, periplasmatic, no gene assigned.
- Sodium [extracellular] <=> Sodium [periplasm]. Sodium diffusion extracellular to periplasm, no gene assigned.
- proton [periplasm] + Sodium [cytoplasm] => proton [cytoplasm] + Sodium [periplasm]. sodium transport out via proton antiport, periplasmatic, no gene assigned.
- Ammonium [periplasm] <=> Ammonium [cytoplasm]. Transport of Ammonium ion, periplasmatic, no gene assigned.
- Ammonium [extracellular] <=> Ammonium [periplasm]. Ammonium diffusion extracellular to periplasm, no gene assigned.
- Nitrate [extracellular] <=> Nitrate [periplasm]. Nitrate diffusion extracellular to periplasm, no gene assigned.
- ATP [cytoplasm] + Water [cytoplasm] + Nitrate [periplasm] => ADP [cytoplasm] + proton [cytoplasm] + Nitrate [cytoplasm] + hydrogenphosphate [cytoplasm]. nitrate transport via ABC system, periplasmatic (EC 3.6.3.26), no gene assigned.
- O2 [periplasm] => O2 [cytoplasm]. O2 transport in via diffusion, periplasmatic, no gene assigned.
- O2 [extracellular] <=> O2 [periplasm]. O2 diffusion extracellular to periplasm, no gene assigned.
- octadecanoate (n-C18:0) [extracellular] <=> octadecanoate (n-C18:0) [periplasm]. octadecanoate (n-C18:0) diffusion extracellular to periplasm, no gene assigned.
- proton [periplasm] + octadecanoate (n-C18:0) [periplasm] => proton [cytoplasm] + octadecanoate (n-C18:0) [cytoplasm]. Octadecanoate transport via proton symport, periplasmatic, no gene assigned.
- Lead [extracellular] <=> Lead [periplasm]. Lead diffusion extracellular to periplasm, no gene assigned.
- ATP [cytoplasm] + Water [cytoplasm] + Lead [cytoplasm] => ADP [cytoplasm] + proton [cytoplasm] + Lead [periplasm] + hydrogenphosphate [cytoplasm]. Lead (Pb+2) ABC transporter, periplasmatic, no gene assigned.
- Protoheme [extracellular] <=> Protoheme [periplasm]. Protoheme diffusion extracellular to periplasm, no gene assigned.
- ATP [cytoplasm] + Water [cytoplasm] + Protoheme [periplasm] => ADP [cytoplasm] + proton [cytoplasm] + Protoheme [cytoplasm] + hydrogenphosphate [cytoplasm]. Heme transport via ABC system, periplasmatic, no gene assigned.
- L-phenylalanine [extracellular] <=> L-phenylalanine [periplasm]. L-phenylalanine diffusion extracellular to periplasm, no gene assigned.
- proton [periplasm] + L-phenylalanine [periplasm] <=> proton [cytoplasm] + L-phenylalanine [cytoplasm]. L-phenylalanine reversible transport via proton symport, periplasmatic, no gene assigned.
- ATP [cytoplasm] + Water [cytoplasm] + hydrogenphosphate [periplasm] => ADP [cytoplasm] + proton [cytoplasm] + 2 hydrogenphosphate [cytoplasm]. phosphate transport via ABC system, periplasmatic, no gene assigned.
- proton [periplasm] + hydrogenphosphate [periplasm] => proton [cytoplasm] + hydrogenphosphate [cytoplasm]. PIt6b irreversible, periplasmatic, no gene assigned.
- 3 Sodium [periplasm] + hydrogenphosphate [periplasm] => 3 Sodium [cytoplasm] + hydrogenphosphate [cytoplasm]. PIt7ir, periplasmatic, no gene assigned.
- hydrogenphosphate [extracellular] <=> hydrogenphosphate [periplasm]. hydrogenphosphate diffusion extracellular to periplasm, no gene assigned.
- (R)-Pantothenate [extracellular] <=> (R)-Pantothenate [periplasm]. (R)-Pantothenate diffusion extracellular to periplasm, no gene assigned.
- Sodium [periplasm] + (R)-Pantothenate [periplasm] => Sodium [cytoplasm] + (R)-Pantothenate [cytoplasm]. Pantothenate sodium symporter, periplasmatic, no gene assigned.
- proton [cytoplasm] + Diphosphate [cytoplasm] => proton [periplasm] + Diphosphate [periplasm]. Diphosphate export via proton symport, periplasmatic, no gene assigned.
- Diphosphate [extracellular] <=> Diphosphate [periplasm]. Diphosphate diffusion extracellular to periplasm, no gene assigned.
- Phenylpropanoate [extracellular] <=> Phenylpropanoate [periplasm]. Phenylpropanoate diffusion extracellular to periplasm, no gene assigned.
- proton [periplasm] + Phenylpropanoate [periplasm] <=> proton [cytoplasm] + Phenylpropanoate [cytoplasm]. 3-phenylpropionate transport via proton symport, reversible, periplasmatic, no gene assigned.
- L-proline [extracellular] <=> L-proline [periplasm]. L-proline diffusion extracellular to periplasm, no gene assigned.
- ATP [cytoplasm] + Water [cytoplasm] + L-proline [periplasm] => ADP [cytoplasm] + proton [cytoplasm] + hydrogenphosphate [cytoplasm] + L-proline [cytoplasm]. L-proline transport via ABC system, periplasmatic, no gene assigned.
- Sodium [periplasm] + L-proline [periplasm] <=> Sodium [cytoplasm] + L-proline [cytoplasm]. proline transporter, periplasmatic, no gene assigned.
- Putrescine [extracellular] <=> Putrescine [periplasm]. Putrescine diffusion extracellular to periplasm, no gene assigned.
- ATP [cytoplasm] + Water [cytoplasm] + Putrescine [periplasm] => ADP [cytoplasm] + proton [cytoplasm] + hydrogenphosphate [cytoplasm] + Putrescine [cytoplasm]. Putrescine-ABC transport, periplasmatic (EC 3.6.3.31), no gene assigned.
- proton [periplasm] + Putrescine [periplasm] => proton [cytoplasm] + Putrescine [cytoplasm]. putrescine transport in via proton symport, periplasmatic, no gene assigned.
- D-ribose [extracellular] <=> D-ribose [periplasm]. D-ribose diffusion extracellular to periplasm, no gene assigned.
- ATP [cytoplasm] + Water [cytoplasm] + D-ribose [periplasm] => ADP [cytoplasm] + proton [cytoplasm] + hydrogenphosphate [cytoplasm] + D-ribose [cytoplasm]. D-ribose transport via ABC system, periplasmatic (EC 3.6.3.17), no gene assigned.
- ATP [cytoplasm] + Water [cytoplasm] + D-ribose [cytoplasm] => ADP [cytoplasm] + proton [cytoplasm] + hydrogenphosphate [cytoplasm] + D-ribose [periplasm]. D-ribose transport out via ABC system, periplasmatic, no gene assigned.
- Salicin [extracellular] <=> Salicin [periplasm]. Salicin diffusion extracellular to periplasm, no gene assigned.
- Phosphoenolpyruvate [cytoplasm] + Salicin [periplasm] => Pyruvate [cytoplasm] + Salicin 6-phosphate [cytoplasm]. salicin transport via PEP:Pyr PTS, periplasmatic, no gene assigned.
- D-glucitol [extracellular] <=> D-glucitol [periplasm]. D-glucitol diffusion extracellular to periplasm, no gene assigned.
- Phosphoenolpyruvate [cytoplasm] + D-glucitol [periplasm] => Pyruvate [cytoplasm] + D-Sorbitol 6-phosphate [cytoplasm]. D sorbitol transport via PEPPyr PTS, periplasmatic, no gene assigned.
- L-serine [extracellular] <=> L-serine [periplasm]. L-serine diffusion extracellular to periplasm, no gene assigned.
- proton [periplasm] + L-serine [periplasm] <=> proton [cytoplasm] + L-serine [cytoplasm]. L-serine reversible transport via proton symport, periplasmatic, no gene assigned.
- Siroheme [extracellular] <=> Siroheme [periplasm]. Siroheme diffusion extracellular to periplasm, no gene assigned.
- ATP [cytoplasm] + Water [cytoplasm] + Siroheme [periplasm] => ADP [cytoplasm] + proton [cytoplasm] + hydrogenphosphate [cytoplasm] + Siroheme [cytoplasm]. Siroheme transport via ABC system, periplasmatic, no gene assigned.
- sulfate [extracellular] <=> sulfate [periplasm]. sulfate diffusion extracellular to periplasm, no gene assigned.
- proton [periplasm] + sulfate [periplasm] <=> proton [cytoplasm] + sulfate [cytoplasm]. sulfate transport in via proton symport, periplasmatic, no gene assigned.
- ATP [cytoplasm] + Water [cytoplasm] + sulfate [periplasm] => ADP [cytoplasm] + proton [cytoplasm] + hydrogenphosphate [cytoplasm] + sulfate [cytoplasm]. sulfate transport via ABC system, periplasmatic (EC 3.6.3.25), no gene assigned.
- Spermidine [extracellular] <=> Spermidine [periplasm]. Spermidine diffusion extracellular to periplasm, no gene assigned.
- ATP [cytoplasm] + Water [cytoplasm] + Spermidine [periplasm] => ADP [cytoplasm] + proton [cytoplasm] + hydrogenphosphate [cytoplasm] + Spermidine [cytoplasm]. spermidine transport via ABC system, periplasmatic (EC 3.6.3.31), no gene assigned.
- Succinate [extracellular] <=> Succinate [periplasm]. Succinate diffusion extracellular to periplasm, no gene assigned.
- 3 proton [periplasm] + Succinate [periplasm] => 3 proton [cytoplasm] + Succinate [cytoplasm]. Succintate transport via proton symport (3 H), periplasmatic, no gene assigned.
- proton [periplasm] + Succinate [periplasm] <=> proton [cytoplasm] + Succinate [cytoplasm]. succinate transport via proton symport, periplasmatic, no gene assigned.
- Sucrose [extracellular] <=> Sucrose [periplasm]. Sucrose diffusion extracellular to periplasm, no gene assigned.
- Phosphoenolpyruvate [cytoplasm] + Sucrose [periplasm] => Pyruvate [cytoplasm] + Sucrose 6-phosphate [cytoplasm]. sucrose transport via PEP:Pyr PTS, periplasmatic, no gene assigned.
- Taurine [extracellular] <=> Taurine [periplasm]. Taurine diffusion extracellular to periplasm, no gene assigned.
- ATP [cytoplasm] + Water [cytoplasm] + Taurine [periplasm] => ADP [cytoplasm] + proton [cytoplasm] + hydrogenphosphate [cytoplasm] + Taurine [cytoplasm]. taurine transport via ABC system, periplasmatic (EC 3.6.3.36), no gene assigned.
- taurocholate [extracellular] <=> taurocholate [periplasm]. Taurocholate diffusion extracellular to periplasm, no gene assigned.
- taurochenodeoxycholate [extracellular] <=> taurochenodeoxycholate [periplasm]. taurochenodeoxycholate diffusion extracellular to periplasm, no gene assigned.
- Thiamin [extracellular] <=> Thiamin [periplasm]. Thiamin diffusion extracellular to periplasm, no gene assigned.
- ATP [cytoplasm] + Water [cytoplasm] + Thiamin [periplasm] => ADP [cytoplasm] + proton [cytoplasm] + hydrogenphosphate [cytoplasm] + Thiamin [cytoplasm]. thiamine transport via ABC system, periplasmatic, no gene assigned.
- Thymidine [extracellular] <=> Thymidine [periplasm]. Thymidine diffusion extracellular to periplasm, no gene assigned.
- proton [periplasm] + Thymidine [periplasm] <=> proton [cytoplasm] + Thymidine [cytoplasm]. Thymidine Transport in via Proton Symport Reversible, periplasmatic, no gene assigned.
- Trimethylamine N-oxide [extracellular] <=> Trimethylamine N-oxide [periplasm]. Trimethylamine N-oxide diffusion extracellular to periplasm, no gene assigned.
- trimethylamine [extracellular] <=> trimethylamine [periplasm]. trimethylamine diffusion extracellular to periplasm, no gene assigned.
- Trehalose [extracellular] <=> Trehalose [periplasm]. Trehalose diffusion extracellular to periplasm, no gene assigned.
- Phosphoenolpyruvate [cytoplasm] + Trehalose [periplasm] => Pyruvate [cytoplasm] + alpha,alpha-Trehalose 6-phosphate [cytoplasm]. trehalose transport via PEP:Pyr PTS, periplasmatic (EC 2.7.1.69), no gene assigned.
- L-tryptophan [extracellular] <=> L-tryptophan [periplasm]. L-tryptophan diffusion extracellular to periplasm, no gene assigned.
- proton [periplasm] + L-tryptophan [periplasm] <=> proton [cytoplasm] + L-tryptophan [cytoplasm]. L-tryptophan reversible transport via proton symport, periplasmatic, no gene assigned.
- tetradecanoate (n-C14:0) [extracellular] <=> tetradecanoate (n-C14:0) [periplasm]. tetradecanoate (n-C14:0) diffusion extracellular to periplasm, no gene assigned.
- proton [periplasm] + tetradecanoate (n-C14:0) [periplasm] => proton [cytoplasm] + tetradecanoate (n-C14:0) [cytoplasm]. Tetradecanoate transport via proton symport, periplasmatic, no gene assigned.
- Tyr-194 of apo-glycogenin protein (primer for glycogen synthesis) [extracellular] <=> Tyr-194 of apo-glycogenin protein (primer for glycogen synthesis) [periplasm]. Tyr-194 of apo-glycogenin protein (primer for glycogen synthesis) diffusion extracellular to periplasm, no gene assigned.
- L-tyrosine [extracellular] <=> L-tyrosine [periplasm]. L-tyrosine diffusion extracellular to periplasm, no gene assigned.
- proton [periplasm] + L-tyrosine [periplasm] <=> proton [cytoplasm] + L-tyrosine [cytoplasm]. L-tyrosine reversible transport via proton symport, periplasmatic, no gene assigned.
- uracil [extracellular] <=> uracil [periplasm]. uracil diffusion extracellular to periplasm, no gene assigned.
- proton [periplasm] + uracil [periplasm] => proton [cytoplasm] + uracil [cytoplasm]. uracil transport in via proton symport, periplasmatic, no gene assigned.
- Uridine [extracellular] <=> Uridine [periplasm]. Uridine diffusion extracellular to periplasm, no gene assigned.
- proton [periplasm] + Uridine [periplasm] <=> proton [cytoplasm] + Uridine [cytoplasm]. Uridine Transport in via Proton Symport Reversible, periplasmatic, no gene assigned.
- L-valine [extracellular] <=> L-valine [periplasm]. L-valine diffusion extracellular to periplasm, no gene assigned.
- proton [periplasm] + L-valine [periplasm] <=> proton [cytoplasm] + L-valine [cytoplasm]. L-valine reversible transport via proton symport, periplasmatic, no gene assigned.